PRPP biosynthesis

Organism: Schizosaccharomyces pombe
Source: Reactome R-SPO-73843; GO: 5-phosphoribose 1-diphosphate biosynthetic process (GO:0006015)

Inferred computationally, by protein orthology, from the curated human pathway; names of forms and residue numbers follow that pathway's proteins.

References, PMID: 8253776, 4358634, 4328836, 14392173, 2537655, 8702702, 2444588, 2168892

Part of: Pentose phosphate pathway

Steps (the source gives no order):

Step 1. PRPS dimers pyrophosphorylate R5P using ATP
R5P + ATP => H+ + AMP + PRPP
Takes place in: cytosol
Catalyst: PRPS dimers, ribose phosphate diphosphokinase activity (EC 2.7.6.1)
Activated by: Pi | Mg2+
Where:
  R5P = D-ribofuranose 5-phosphate(2-)
  PRPP = 5-O-phosphonato-alpha-D-ribofuranosyl diphosphate(5-)
  PRPS dimers = any of PRPS1 dimer, phosphoriboyl pyrophosphate synthetase 2 putative holoenzyme
  PRPS1 dimer = complex of 2 PRPS1 (SPAC4A8.14)
  phosphoriboyl pyrophosphate synthetase 2 putative holoenzyme = complex of 2 PRPS2 (SPCC1620.06c)
References, PMID: 4328836, 28031352
Follows, from another pathway: D-ribulose 5-phosphate <=> ribose 5-phosphate (in Pentose phosphate pathway)

Step 2. PRPS1 dimer pyrophosphorylates R5P using dATP
dATP + R5P => H+ + dAMP + PRPP
Takes place in: cytosol
Catalyst: PRPS1 dimer, ribose phosphate diphosphokinase activity (EC 2.7.6.1)
Activated by: Pi | Mg2+
Where:
  dAMP = 2'-deoxyadenosine 5'-monophosphate(2-)
References, PMID: 4328836, 28031352

Participating genes (2): SPAC4A8.14, SPCC1620.06c